Others in Clostridium tertium Gcol A43 Gcol A43 1
Subsystem of AGORA2 Clostridium tertium Gcol A43 Gcol A43 1, a genome-scale metabolic model of Clostridium tertium Gcol A43 Gcol A43 1, version 2.01. It holds 3 reactions and 3 genes.

1. NG,NG-Dimethyl-L-arginine dimethylamidohydrolase (DMLARGAH), EC 3.5.3.18
   NG,NG-Dimethyl-L-arginine + H2O ⇌ L-citrulline + Dimethylamine  (cytosol)
   Genes: DR029_RS04935

2. NADPH protein-disulfide oxidoreductase (PRODTHLOX)
   NADP+ + Protein dithiol ⇌ H+ + NADPH + Protein disulfide  (cytosol)
   Genes: DR029_RS14810

3. Peptide-methionine thioredoxin-disulfide S-oxidoreductase (TRDOXOX)
   H2O + Peptide-L-methionine + Oxidized thioredoxin ⇌ Peptide-L-methionine (R)-S-oxide + Reduced thioredoxin  (cytosol)
   Genes: DR029_RS01900